Organism: Tarenaya hassleriana
Source: MapMan bin assignment (PLAZA 5.0)

Galactose oxidase (6):
THA.LOC104809344, THA.LOC104811394, THA.LOC104811395, THA.LOC104811396, THA.LOC104813794, THA.LOC104814033

O-acetyltransferase (2):
THA.LOC104818803, THA.LOC104822308

Beta-galactosidase (18):
THA.LOC104815078, THA.LOC104822838, THA.LOC104801021, THA.LOC104819644, THA.LOC104815646, THA.LOC104810343, THA.LOC104810988, THA.LOC104800198, THA.LOC104807477, THA.LOC104811744, THA.LOC104812215, THA.LOC104817756, THA.LOC104814390, THA.LOC104827499, THA.LOC104798528, THA.LOC104807367, THA.LOC104819348, THA.LOC104800611

Alpha-L-arabinofuranosidase activities (11):
THA.LOC104799559, THA.LOC104801301, THA.LOC104804834, THA.LOC104808009, THA.LOC104816491, THA.LOC104818459, THA.LOC104818855, THA.LOC104818894, THA.LOC104825602, THA.LOC104826885, THA.LOC104827110

Glycosyltransferase (4):
THA.LOC104810473, THA.LOC104814215, THA.LOC104815554, THA.LOC104820544

MapMan bin: Cell wall organisation > pectin > rhamnogalacturonan I > modification and degradation
Identifier: 21.3.2.2
Parent bin: Cell wall organisation > pectin > rhamnogalacturonan I
Child terms with annotated genes: Cell wall organisation > pectin > rhamnogalacturonan I > modification and degradation > rhamnogalacturonan-I galactose oxidase (RUBY) (6); Cell wall organisation > pectin > rhamnogalacturonan I > modification and degradation > rhamnogalacturonan-I O-acetyltransferase (TBL) (2); Cell wall organisation > pectin > rhamnogalacturonan I > modification and degradation > beta-galactosidase (BGAL) (18); Cell wall organisation > pectin > rhamnogalacturonan I > modification and degradation > alpha-L-arabinofuranosidase activities (11); Cell wall organisation > pectin > rhamnogalacturonan I > modification and degradation > glycosyltransferase (MUCI70) (4)
